One subsystem of AGORA2 Bacteroides thetaiotaomicron ERR2221274, a genome-scale metabolic model of Bacteroides thetaiotaomicron ERR2221274, version 2.01: 18 reactions and 38 genes.

1. N-acetylgalactosamine kinase (6-phosphate), EC 2.7.1.157
   N-acetyl-D-galactosamine + ATP → N-Acetyl-D-galactosamine 6-phosphate + ADP + proton  (cytosol)

2. N-acetylgalactosamine-6-phosphate amidohydrolase, EC 3.5.1.25
   N-Acetyl-D-galactosamine 6-phosphate + Water → Acetate + D-galactosamine-6-phosphate  (cytosol)

3. Galactosamine-6-phosphate deaminase
   D-galactosamine-6-phosphate + Water → Ammonium + D-Tagatose 6-phosphate  (cytosol)

4. Hexosaminidase, EC 3.2.1.52
   N,N-diacetylchitobiose + Water ⇌ 2 N-acetyl-D-glucosamine  (cytosol)
   Genes: ERR2221274.contigs.RAST.CDS.731 or ERR2221274.contigs.RAST.CDS.4595 or ERR2221274.contigs.RAST.CDS.4468 or ERR2221274.contigs.RAST.CDS.268 or ERR2221274.contigs.RAST.CDS.730 or ERR2221274.contigs.RAST.CDS.1667 or ERR2221274.contigs.RAST.CDS.4409 or ERR2221274.contigs.RAST.CDS.2711 or ERR2221274.contigs.RAST.CDS.1952 or ERR2221274.contigs.RAST.CDS.1484 or ERR2221274.contigs.RAST.CDS.274 or ERR2221274.contigs.RAST.CDS.1631
   MetaNetX MNXR5635

5. N-Acetylglucosamine 2-Epimerase, EC 5.1.3.8
   N-acetyl-D-glucosamine ⇌ N-acetyl-D-mannosamine  (cytosol)
   Genes: ERR2221274.contigs.RAST.CDS.307 or ERR2221274.contigs.RAST.CDS.292 or ERR2221274.contigs.RAST.CDS.325 or ERR2221274.contigs.RAST.CDS.1660
   KEGG R01207; MetaNetX MNXR95247

6. N-acetylneuraminate synthase, EC 2.5.1.56, 4.1.3.19
   N-acetyl-D-mannosamine + Water + Phosphoenolpyruvate → N-acetylneuraminate + hydrogenphosphate  (cytosol)
   Genes: ERR2221274.contigs.RAST.CDS.522
   MetaNetX MNXR26433

7. UDP-N-acetyl-D-glucosamine 2-epimerase (Hydrolysis), EC 3.2.1.183, 5.1.3.14, 5.1.3.7
   Water + UDP-N-acetyl-alpha-D-glucosamine(2-) ⇌ N-acetyl-D-mannosamine + proton + UDP  (cytosol)
   Genes: ERR2221274.contigs.RAST.CDS.2071 or ERR2221274.contigs.RAST.CDS.2814 or ERR2221274.contigs.RAST.CDS.3077 or ERR2221274.contigs.RAST.CDS.1224 or ERR2221274.contigs.RAST.CDS.3880 or ERR2221274.contigs.RAST.CDS.4099 or ERR2221274.contigs.RAST.CDS.2817
   KEGG R00414; MetaNetX MNXR105025

8. N-Acetylglucosamine Kinase, EC 2.7.1.59
   N-acetyl-D-glucosamine + ATP → N-acetyl-D-glucosamine 6-phosphate(2-) + ADP + proton  (cytosol)
   Rhea 17420; KEGG R01201; MetaNetX MNXR95249

9. N-Acetylglucosamine-6-Phosphate Deacetylase, EC 3.5.1.25
   N-acetyl-D-glucosamine 6-phosphate(2-) + Water → Acetate + D-Glucosamine 6-phosphate  (cytosol)
   Genes: ERR2221274.contigs.RAST.CDS.2314 or ERR2221274.contigs.RAST.CDS.1677 or ERR2221274.contigs.RAST.CDS.2315
   Rhea 22939; KEGG R02059; MetaNetX MNXR95528

10. Glucosamine-6-Phosphate Deaminase, EC 3.5.99.6
   D-Glucosamine 6-phosphate + Water → D-Fructose 6-phosphate + Ammonium  (cytosol)
   Genes: (ERR2221274.contigs.RAST.CDS.4223 or ERR2221274.contigs.RAST.CDS.2409 or ERR2221274.contigs.RAST.CDS.1678) or ERR2221274.contigs.RAST.CDS.1664
   Rhea 12175; KEGG R00765; MetaNetX MNXR99905

11. Glutamine-Fructose-6-Phosphate Transaminase, EC 2.6.1.16
   D-Fructose 6-phosphate + L-glutamine → D-Glucosamine 6-phosphate + L-glutamate  (cytosol)
   Genes: ERR2221274.contigs.RAST.CDS.2765
   MetaNetX MNXR100107

12. Hexokinase (D-Glucosamine:ATP), EC 2.7.1.1, 2.7.1.8
   ATP + D-Glucosamine → ADP + D-Glucosamine 6-phosphate + proton  (cytosol)
   Rhea 10951; KEGG R01961; MetaNetX MNXR100613

13. UDP-N-Acetylglucosamine Diphosphorylase, EC 2.7.7.23
   N-Acetyl-D-glucosamine 1-phosphate + proton + UTP → Diphosphate + UDP-N-acetyl-alpha-D-glucosamine(2-)  (cytosol)
   MetaNetX MNXR105033

14. UDP-N-acetylglucosamine 2-epimerase, EC 5.1.3.14
   UDP-N-acetyl-alpha-D-glucosamine(2-) ⇌ UDP-N-acetyl-D-mannosamine  (cytosol)
   Genes: ERR2221274.contigs.RAST.CDS.1224 or ERR2221274.contigs.RAST.CDS.3077 or ERR2221274.contigs.RAST.CDS.2071 or ERR2221274.contigs.RAST.CDS.2814 or ERR2221274.contigs.RAST.CDS.4099 or ERR2221274.contigs.RAST.CDS.3880 or ERR2221274.contigs.RAST.CDS.2817
   MetaNetX MNXR55976

15. UDP-N-acetyl-D-mannosamine oxidoreductase, EC 1.1.1.336
   Water + 2 Nicotinamide adenine dinucleotide + UDP-N-acetyl-D-mannosamine → 3 proton + 2 Nicotinamide adenine dinucleotide - reduced + UDP-N-acetyl-D-mannosaminouronate  (cytosol)
   Genes: ERR2221274.contigs.RAST.CDS.3076
   MetaNetX MNXR55975

16. UDP-N-Acetylglucosamine 4-Epimerase, EC 5.1.3.7
   UDP-N-acetyl-alpha-D-glucosamine(2-) ⇌ UDP-N-acetyl-D-galactosamine(2-)  (cytosol)
   Genes: ERR2221274.contigs.RAST.CDS.2849 or ERR2221274.contigs.RAST.CDS.5112
   MetaNetX MNXR55978

17. UDP-N-acetylglucosamine acyltransferase, EC 2.3.1.129
   (R)-3-Hydroxytetradecanoyl-[acyl-carrier protein] + UDP-N-acetyl-alpha-D-glucosamine(2-) ⇌ acyl carrier protein + UDP-3-O-(3-hydroxytetradecanoyl)-N-acetylglucosamine  (cytosol)
   Genes: ERR2221274.contigs.RAST.CDS.2934 or ERR2221274.contigs.RAST.CDS.3266
   MetaNetX MNXR38095

18. UDP-N-acetylglucosamine 1-carboxyvinyltransferase (EC 2.5.1.7)
   Phosphoenolpyruvate + UDP-N-acetyl-alpha-D-glucosamine(2-) ⇌ hydrogenphosphate + UDP-N-acetyl-3-O-(1-carboxyvinyl)-D-glucosamine  (cytosol)
   Genes: ERR2221274.contigs.RAST.CDS.2502
   MetaNetX MNXR55980

Genes: ERR2221274.contigs.RAST.CDS.307, ERR2221274.contigs.RAST.CDS.292, ERR2221274.contigs.RAST.CDS.325, ERR2221274.contigs.RAST.CDS.1660, ERR2221274.contigs.RAST.CDS.522, ERR2221274.contigs.RAST.CDS.2314, ERR2221274.contigs.RAST.CDS.1677, ERR2221274.contigs.RAST.CDS.2315, ERR2221274.contigs.RAST.CDS.731, ERR2221274.contigs.RAST.CDS.4595, ERR2221274.contigs.RAST.CDS.4468, ERR2221274.contigs.RAST.CDS.268, ERR2221274.contigs.RAST.CDS.730, ERR2221274.contigs.RAST.CDS.1667, ERR2221274.contigs.RAST.CDS.4409, ERR2221274.contigs.RAST.CDS.2711, ERR2221274.contigs.RAST.CDS.1952, ERR2221274.contigs.RAST.CDS.1484, ERR2221274.contigs.RAST.CDS.274, ERR2221274.contigs.RAST.CDS.1631, ERR2221274.contigs.RAST.CDS.4223, ERR2221274.contigs.RAST.CDS.2409, ERR2221274.contigs.RAST.CDS.1678, ERR2221274.contigs.RAST.CDS.1664, ERR2221274.contigs.RAST.CDS.2765, ERR2221274.contigs.RAST.CDS.3076, ERR2221274.contigs.RAST.CDS.1224, ERR2221274.contigs.RAST.CDS.3077, ERR2221274.contigs.RAST.CDS.2071, ERR2221274.contigs.RAST.CDS.2814, ERR2221274.contigs.RAST.CDS.4099, ERR2221274.contigs.RAST.CDS.3880, ERR2221274.contigs.RAST.CDS.2817, ERR2221274.contigs.RAST.CDS.2849, ERR2221274.contigs.RAST.CDS.5112, ERR2221274.contigs.RAST.CDS.2934, ERR2221274.contigs.RAST.CDS.3266, ERR2221274.contigs.RAST.CDS.2502

Subsystem: Aminosugar metabolism